Pathway: O-Antigen repeat unit biosynthesis - Lactobacillus intestinalis
KEGG pathway liq00542
Organism: Lactobacillus intestinalis (Prokaryotes > Bacteria > Bacilli > Lactobacillus)
The steps and any description are KEGG's general ones. This genome's genes are matched to them by orthology.
Class: Metabolism > Glycan biosynthesis and metabolism

## Genes
  KBW87_05635: undecaprenyl/decaprenyl-phosphate alpha-N-acetylglucosaminyl 1-phosphate transferase [K02851; EC 2.7.8.33, 2.7.8.35]
